Tetrahydrofolate biosynthesis in Candidatus Nanopelagicus hibericus

Class: Cofactor biosynthesis. Proteins placed by automatic annotation (unreviewed entries).

Sub-pathway: 2-amino-4-hydroxy-6-hydroxymethyl-7,8-dihydropteridine diphosphate from 7,8-dihydroneopterin triphosphate
Step 3 of 4: dihydroneopterin aldolase (EC 4.1.2.25). Genes: B1s21160_00255 (A0A249K7T2)
  7,8-dihydroneopterin = 6-hydroxymethyl-7,8-dihydropterin + glycolaldehyde [RHEA:10540]
Step 4 of 4: 2-amino-4-hydroxy-6-hydroxymethyldihydropteridine diphosphokinase (EC 2.7.6.3). Genes: B1s21160_00260 (A0A249K7P6)
  6-hydroxymethyl-7,8-dihydropterin + ATP = (7,8-dihydropterin-6-yl)methyl diphosphate + AMP + H(+) [RHEA:11412]

Sub-pathway: 7,8-dihydrofolate from 2-amino-4-hydroxy-6-hydroxymethyl-7,8-dihydropteridine diphosphate and 4-aminobenzoate
Step 1 of 2: dihydropteroate synthase (EC 2.5.1.15). Genes: B1s21160_00250 (A0A249K7P3)
  (7,8-dihydropterin-6-yl)methyl diphosphate + 4-aminobenzoate = 7,8-dihydropteroate + diphosphate [RHEA:19949]
